Organism: Crucibulum laeve. Proteins placed by automatic annotation (unreviewed entries).

Sub-pathway: CTP from cytidine
Step 1 of 3: uridine/cytidine kinase (EC 2.7.1.48). Genes: BDQ12DRAFT_648917 (A0A5C3M7K1)
  uridine + ATP = UMP + ADP + H(+) [RHEA:16825]
  cytidine + ATP = CMP + ADP + H(+) [RHEA:24674]

Pathway: CTP biosynthesis via salvage pathway (pyrimidine metabolism) in Crucibulum laeve.
